# RNA biosynthesis > RNA polymerase II-dependent transcription > transcription termination > R-loop removal > type-1A topoisomerase (TOP3b)

Organism: Sorghum bicolor
Source: MapMan bin assignment (PLAZA 5.0)

Genes assigned to this bin (1):
- LOC8057257 (DNA topoisomerase 3-beta)

Identifier: 15.3.6.2.3
Parent bin: RNA biosynthesis > RNA polymerase II-dependent transcription > transcription termination > R-loop removal
